Organism: Desulfonatronum thiosulfatophilum. Proteins placed by automatic annotation (unreviewed entries).

Sub-pathway: (R,R)-butane-2,3-diol from pyruvate
Step 2 of 3: acetolactate decarboxylase (EC 4.1.1.5). Genes: SAMN05660653_01233 (A0A1G6BZ57)
  (2S)-2-acetolactate + H(+) = (R)-acetoin + CO2 [RHEA:21580]

Pathway: (R,R)-butane-2,3-diol biosynthesis (polyol metabolism) in Desulfonatronum thiosulfatophilum.
